Organism: Erithacus rubecula. Proteins placed by automatic annotation (unreviewed entries).

Sub-pathway: 7,8-dihydroneopterin triphosphate from GTP
Step 1 of 1: GTP cyclohydrolase I (EC 3.5.4.16). Genes: Gch1 (ERIRUB_R08091, A0A7K7G855)
  GTP + H2O = 7,8-dihydroneopterin 3'-triphosphate + formate + H(+) [RHEA:17473]

Pathway: 7,8-dihydroneopterin triphosphate biosynthesis (cofactor biosynthesis) in Erithacus rubecula.
